Lipopolysaccharide biosynthesis - Limnospira indica
KEGG pathway lix00540
Organism: Limnospira indica (Prokaryotes > Bacteria > Cyanobacteriota > Limnospira)
The steps and any description are KEGG's general ones. This genome's genes are matched to them by orthology.
Only part of this genome's gene assignments is listed here.
Class: Metabolism > Glycan biosynthesis and metabolism

Reactions:
UDP-N-acetyl-alpha-D-glucosamine => UDP-3-O-(3-hydroxytetradecanoyl)-N-acetylglucosamine. (3R)-3-Hydroxytetradecanoyl-[acyl-carrier protein] + UDP-N-acetyl-alpha-D-glucosamine <=> Acyl-carrier protein + UDP-3-O-(3-hydroxytetradecanoyl)-N-acetylglucosamine (R04567, EC 2.3.1.129). Catalysed by UDP-N-acetylglucosamine acyltransferase: lpxA (H2674_19835).
UDP-3-O-(3-hydroxytetradecanoyl)-D-glucosamine => UDP-2,3-bis(3-hydroxytetradecanoyl)glucosamine. UDP-3-O-(3-hydroxytetradecanoyl)-D-glucosamine + (3R)-3-Hydroxytetradecanoyl-[acyl-carrier protein] <=> UDP-2,3-bis(3-hydroxytetradecanoyl)glucosamine + Acyl-carrier protein (R04550, EC 2.3.1.191). Catalysed by UDP-3-O-[3-hydroxymyristoyl] glucosamine N-acyltransferase: lpxD (H2674_00485).
UDP-2,3-bis(3-hydroxytetradecanoyl)glucosamine + Lipid X => Lipid A disaccharide. UDP-2,3-bis(3-hydroxytetradecanoyl)glucosamine + Lipid X <=> UDP + Lipid A disaccharide (R04606, EC 2.4.1.182). Catalysed by lipid-A-disaccharide synthase: lpxB (H2674_19840).
